# Atp6v0e2
Organism: Rattus norvegicus (translated from human by orthology)
Identifier: Q5EB76
Protein name: V-type proton ATPase subunit e 2

Regulation collected from pathway and interaction resources:
Hdac3 represses transcription of Atp6v0e2 [SIGNOR; PMID 30375985]